Organism: Acidaminococcus intestini RyC-MR95. Proteins placed by automatic annotation (unreviewed entries).

Sub-pathway: AMP from ADP
Step 1 of 1: adenylate kinase (EC 2.7.4.3). Genes: adk (Acin_2317, G4Q727)
  AMP + ATP = 2 ADP [RHEA:12973]

Pathway: AMP biosynthesis via salvage pathway (purine metabolism) in Acidaminococcus intestini RyC-MR95.
